Protein modification > glycosylation > C-linked glycosylation > C-glucosyltransferase (CGT)
Solanum lycopersicum, MapMan bin assignment (MapMan store resource 539)

Identifier: 18.1.3.1
Parent bin: Protein modification > glycosylation > C-linked glycosylation

Genes assigned to this bin (1):
- LOC101265797 (UDP-glycosyltransferase 13-like)
